One subsystem of Path2Models BMID000000140497, a genome-scale metabolic model of Krokinobacter sp. (strain 4H-3-7-5): 11 reactions and 11 genes.
The model assigns no subsystems; reactions are grouped by the KEGG pathway of their KEGG reaction, so a group may be only a fragment of its pathway. Arrows are two-way because the pipeline did not curate directions.

reaction | equation | compartment | EC | gene rule | PMID
6-phospho-D-gluconate:NADP+ 2-oxidoreductase (decarboxylating) | CO(2) + D-ribulose 5-phosphate(2-) + NADPH <-> 6-phosphonatooxy-D-gluconate + NADP(+) | intracellular | 1.1.1.-, 1.1.1.44 | Krodi_2992 or MetaCyc_GHAF_3047_MONOMER | -
D-glucose-6-phosphate:NADP+ 1-oxidoreductase | H(+) + 6-O-phosphono-D-glucono-1,5-lactone + NADPH <-> NADP(+) + beta-D-glucose 6-phosphate(2-) | intracellular | 1.1.1.49 | Krodi_2991 or MetaCyc_GHAF_3046_MONOMER | -
Isocitrate:NADP+ oxidoreductase (decarboxylating) | CO(2) + 2-oxoglutarate + NADPH <-> NADP(+) + isocitrate(3-) | intracellular | 1.1.1.42 | Krodi_2132 | -
glutathione:NADP+ oxidoreductase | H(+) + glutathione disulfide(2-) + NADPH <-> NADP(+) + 2 glutathione | intracellular | 1.6.4.2, 1.8.1.7 | Krodi_1025 | -
glutathione gamma-glutamylaminopeptidase | H2O + glutathione <-> L-cysteinylglycine + L-glutamate | intracellular | 2.3.2.2, 3.4.11.4, 3.4.19.13 | Krodi_2818 | -
L-cysteinylglycine dipeptidase | H2O + L-cysteinylglycine <-> glycine + L-cysteine zwitterion | intracellular | 3.4.11.1, 3.4.11.2, 3.4.11.23, 3.4.13.-, 3.4.13.18, 3.4.13.3 | Krodi_2900 or Krodi_2106 or MetaCyc_GHAF_2141_MONOMER | -
R04951 | H2O + R-S-Cysteinylglycine <-> S-alkyl-L-cysteine + glycine | intracellular | 3.4.11.1, 3.4.11.2, 3.4.11.23, 3.4.13.- | Krodi_2900 or Krodi_2106 | -
glutathione:L-amino-acid 5-glutamyltransferase | H(+) + an L-amino acid + glutathione <-> 5-L-glutamyl amino acid + L-cysteinylglycine | intracellular | 2.3.2.2 | Krodi_2818 or MetaCyc_GHAF_2872_MONOMER | -
(5-L-Glutamyl)-L-amino-acid 5-glutamyltransferase (cyclizing) | H(+) + an L-amino acid + 5-oxo-L-prolinate <-> 5-L-glutamyl amino acid | intracellular | 2.3.2.4 | - | -
(5-Glutamyl)-peptide:amino-acid 5-glutamyltransferase | H2O + R-S-Glutathione <-> H(+) + R-S-Cysteinylglycine + L-glutamate | intracellular | 2.3.2.2 | Krodi_2818 | -
5-oxo-L-proline amidohydrolase (ATP-hydrolysing) | 2 H2O + ATP + 5-oxo-L-prolinate <-> H(+) + ADP + L-glutamate + phosphate | intracellular | 3.5.2.9 | - | -

Subsystem: Glutathione metabolism